Organism: Halanaeroarchaeum sulfurireducens HSR2, genome GCF_001011115.1 (Euryarchaeota); 8 of 11 orthologous groups of one pathway present.

- ThiC, 4-amino-2-methyl-5-hydroxymethylpyrimidine (HMP) synthase ThiC (COG0422; EC 4.1.99.17): HLASF_RS09850 (WP_050049150.1, 480 aa)
  5-amino-1-(5-phospho-beta-D-ribosyl)imidazole + S-adenosyl-L-methionine = 4-amino-2-methyl-5-(phosphooxymethyl)pyrimidine + CO + 5'-deoxyadenosine + formate + L-methionine + 3 H(+)
- ThiD, Hydroxymethylpyrimidine/phosphomethylpyrimidine kinase (COG0351; EC 2.7.1.49;EC 2.7.4.7): HLASF_RS07275 (WP_050048686.1, 280 aa)
  4-amino-5-hydroxymethyl-2-methylpyrimidine + ATP = 4-amino-2-methyl-5-(phosphooxymethyl)pyrimidine + ADP + H(+); 4-amino-2-methyl-5-(phosphooxymethyl)pyrimidine + ATP = 4-amino-2-methyl-5-(diphosphooxymethyl)pyrimidine + ADP
- ThiE, Thiamine monophosphate synthase (COG0352; EC 2.5.1.3): HLASF_RS07265 (WP_050048684.1, 218 aa)
  (1) 2-[(2R,5Z)-2-carboxy-4-methylthiazol-5(2H)-ylidene]ethyl phosphate + 4-amino-2-methyl-5-(diphosphooxymethyl)pyrimidine + 2 H(+) = thiamine phosphate + CO2 + diphosphate. (2) 2-(2-carboxy-4-methylthiazol-5-yl)ethyl phosphate + 4-amino-2-methyl-5-(diphosphooxymethyl)pyrimidine + 2 H(+) = thiamine phosphate + CO2 + diphosphate. (3) 4-methyl-5-(2-phosphooxyethyl)-thiazole + 4-amino-2-methyl-5-(diphosphooxymethyl)pyrimidine + H(+) = thiamine phosphate + diphosphate
- ThiI, Adenylyl- and sulfurtransferase ThiI (COG0301; EC 2.8.1.4): HLASF_RS07660 (WP_050048753.1, 396 aa)
  [ThiI sulfur-carrier protein]-S-sulfanyl-L-cysteine + a uridine in tRNA + 2 reduced [2Fe-2S]-[ferredoxin] + ATP + H(+) = [ThiI sulfur-carrier protein]-L-cysteine + a 4-thiouridine in tRNA + 2 oxidized [2Fe-2S]-[ferredoxin] + AMP + diphosphate
- ThiH, 2-iminoacetate synthase ThiH (COG1060; EC 4.1.99.19): HLASF_RS09465 (WP_050049083.1, 374 aa), HLASF_RS09475 (WP_050049085.1, 461 aa)
  L-tyrosine + S-adenosyl-L-methionine + NADPH = 2-iminoacetate + 4-methylphenol + 5'-deoxyadenosine + L-methionine + NADP(+)
- ThiL, Thiamine monophosphate kinase (COG0611; EC 2.7.4.16): HLASF_RS00940 (WP_050047549.1, 293 aa)
  thiamine phosphate + ATP = thiamine diphosphate + ADP
- ThiM, Hydroxyethylthiazole kinase (COG2145; EC 2.7.1.50): HLASF_RS07270 (WP_050048685.1, 278 aa)
  5-(2-hydroxyethyl)-4-methylthiazole + ATP = 4-methyl-5-(2-phosphooxyethyl)-thiazole + ADP + H(+)
- ThiR, Thiamin biosynthesis enzyme, contains thiamin monophosphate synthase domain (COG1992): HLASF_RS02820 (WP_050047877.1, 300 aa)
Not found in this genome: ThiS (COG2104), ThiG (COG2022), ThiN (COG1564)

Pathway or system: Thiamine biosynthesis.
